# miR-135-5p (seed AUGGCUU)

Organism: Rattus norvegicus
Source: TargetScanHuman 8.0
Method: default predictions from seed matches in 3' UTRs; a lower score predicts stronger repression; sites lie in this species' sequence aligned to the human 3' UTR, and genes are matched by the human symbol

Members: rno-miR-135a-5p UAUGGCUUUUUAUUCCUAUGUGA; rno-miR-135b-5p UAUGGCUUUUCAUUCCUAUGUGA

Cumulative weighted context++ score -0.4 or lower (89):
Trpc6, Nt5c1a, Kcnn3, Ssr2, Lrrfip1, Klf16, Garin1b, Ergic2, Bbx, Rap2a, Edem3, Lzts1, C14orf166, Ccng2, Med13, Chmp4b, Mapre2, ZNF385B, C7orf31, ZNF225, Hmbox1, Zranb2, Kcnd1, Ccsap, Tex30,
Rspo2, Pcdh9, Syt2, Cacna1e, Kcnb1, Vsx1, Myo9a, Klf13, Nampt, Ado, Nr3c2, Grik3, Peli2, C1h6orf120, Caln1, Phldb2, Foxo1, Syt3, Tsen54, ZNF322, Foxn3, Fgf11, Ebf1, Bach1, Arhgef2,
Taf4, Vldlr, St8sia3, Shisa7, ZNF131, Zfp654, Tcf7l2, C7orf41, Depdc1, Rnf26, Zkscan1, Pcp4l1, Dram2, Coxfa4, Sec62, Smim13, Kcnab3, Mob1b, Hmgxb3, Slc24a2, Topors, Impa1, Arhgap19, Nefm, Angptl2,
Kcnk12, DKFZP779J2370, Syt1, C6orf106, Sntb2, Esrra, Adcyap1, Man1a1, Cplx2, Usp13, Slc5a7, Abce1, Cttnbp2, Cplx1

Score from -0.4 to -0.2 (255):
Ttll7, ZNF831, Dcun1d4, Usp35, KIAA1033, Klf4, Ntng1, Tada1, Slc6a5, Bmal1, Sec14l1, Dyrk1b, Dpf1, Zdhhc6, Wapl, Myef2, Csmd1, Rab1b, Bmpr1a, PALM2-AKAP2, Elovl6, Hipk3, Chst11, Chd1, Zswim4,
Acvr1b, Sertad2, Tfap2a, Zbtb46, Bzw1, Raver2, Setd7, Naaladl2, Efnb2, Elovl2, Syngap1, Wnt3, Dip2c, Mef2c, Hoxa2, Atp2b4, Slco5a1, Ubfd1, Cblb, Smad5, Cntnap1, Rrbp1, Zbed4, Zcchc14, Tex2,
Nfatc1, Ttc14, Grid2, Gsk3b, Klhl15, Deptor, Il6st, Gata3, Cenpb, Ggnbp2, Psip1, Fbxo28, Rara, Dcp2, Plcg1, Cramp1, Ptk2, Bmper, Rock1, Ppp2r5c, B4galnt1, Lonrf1, Sdcbp, Pde8b, Fut9,
Gpr3, Ddx3y, Pde7b, Pak5, C16orf52, Pou2f3, Cnih1, Zbtb44, Kat6b, Pex7, Rims1, Nbea, Ctdsp2, Extl2, Tnpo1, Kdm7a, Wscd2, Ppp1r12c, Atp2b2, Slc39a13, Casz1, Cadm3, Entpd1, Pim2, Prima1,
Ipcef1, Thrb, Rnf43, Hoxa10, Scn2b, Hcn2, Lmln, Dlgap2, Arcn1, Bace1, Siah1, Ldb2, Slc30a4, Cmc1, Elk3, Actr3b, Ralgps2, Irs2, Hif1a, Atp2b3, Trappc8, Diras2, Stim2, Plxdc2, Setbp1,
Erbb4, Mtmr12, Afap1l1, Hnrnpa1, C2cd2, ZNF275, Skor1, Pggt1b, Tbx4, Pik3r2, Tbk1, Tet3, Kpna3, Ccdc170, Ahcyl1, Slc6a8, Rims2, Arhgef4, Wdr45b, Slc9a9, Entpd7, Spock1, Sim2, Eif5a2, Rorb,
Gabrb2, Evi5, Jak2, Cnnm4, Wac, ZNF385A, Sgms1, Snx12, Tmem107, Jakmip2, Snta1, Stk38l, Dgkh, Ano4, Abat, Ndfip2, Csnk1a1, Zfp704, Cep164, Atxn7l1, RP11-1055B8.7, Pcyt1b, Sp1, Ten1, Vcan,
Trpc1, Camk1g, Atp6v1c2, Usp42, Apmap, Nudt4, Adcyap1r1, Msrb3, Aebp2, Bzw2, Mmp16, RBM23, Ywhag, Clasp1, Atp8a1, Sp3, Psen1, Ints2, Rarb, Nucks1, Mras, Lmbrd2, Mef2a, Arel1, Ppp1cc,
Robo1, Palm2akap2, Zbtb34, Znrf3, Mtus1, Phospho1, Arhgef6, Grin2b, Mtmr14, Rnf138, Pitpnc1, Peli1, Tor2a, Adra2a, ZNF236, Mmp11, Zfp143, Btbd10, Fcho2, Ndrg4, Tbc1d4, Arhgap6, Rgl1, Sirt1, Inhba,
Kmt5c, Atp1b1, Rab26, Lats2, Rps6kb1, Ralbp1, B4galt5, Net1, Dnm3, St6gal2, Rap1gds1, Kpna4, Klf3, Rnf152, Fkbp1a, Nptx1, Man2a1, Zfp286a, Entpd4, Jdp2, Frmpd4, Kcns3, Gcnt2, Chsy1, Ermp1,
Kcnj6, Mypop, Rock2, Dtna, ZNF286B

Score weaker than -0.2, or not scored (312):
Mbd6, Rnf217, Tnik, Clcn3, Tmed5, C1orf198, Pde4a, C2orf68, Mapk10, ZNF226, Arhgef7, AL021546.6, Kdm5a, Kdm1b, Dcx, Strbp, Slc8a1, Abi2, Csf1, Ssr1, Pld1, Tefm, Gpm6b, Plcb1, Ranbp10,
Spata2, Cdyl2, Kctd1, Rps6ka5, Slc6a4, Ccdc50, Wdr5b, Iqsec2, Nectin1, Msl2, Mbd2, Prkd3, Lpgat1, Rybp, Mtss1, Zfp217, Srsf10, Neurl1, Npat, Mapkbp1, Vps4a, Dlg2, Ppargc1b, Slc46a1, Gabrb1,
Ncoa2, Dusp8, Igsf10, Faxc, Rcor1, Ddx3x, Patl1, Fancd2, Megf9, Ncoa1, Hspa4l, Bend3, Atxn1, Snrk, Otud7b, Prdm16, Tsr2, Nufip2, Capn15, Smc1a, Slitrk6, Ankrd52, Sri, Btaf1, Hoxd9,
Jade1, Nfxl1, Mtmr2, Kdm5b, Scn2a, Fam171b, Cux2, Paox, Ubox5, Ano5, Kcnj3, Adnp, Sash1, Shisa6, Rasal2, Kctd12, Slc12a6, Thra, Plcxd3, Idh3g, Ccnd2, Ghr, Cpd, Myt1l, Vamp2,
Nup153, Nfat5, Ybx2, Ube2d3, Prpf40a, Brwd1, Mb21d2, Slc16a6, Col5a1, Ext1, KIAA1244, Ikzf5, Lmx1b, Etv3, Spred1, Eloa, Fbxl16, Gpr158, Arih1, Ppp6r3, Nherf2, Usp31, Rapgef6, Scml2, Cdc73,
Trpm7, Ormdl2, Chek1, C20orf27, Epha7, Gpc1, Grk5, Fancf, Zdhhc18, Qki, Maneal, Slf2, Hic2, Dcun1d3, Negr1, Ago1, Exoc5, Gdap1l1, Atad1, Ptbp2, Frmd4a, Limk2, Anxa7, Dusp5, Arhgap11a,
Supt6h, Gucy1a2, Lrp11, Btbd2, Cenpo, Slc44a5, CTC-432M15.3, Lmtk2, Rora, Erc2, Ext2, Megf11, Ddi2, Pogk, Foxn2, Tlcd5, Mier2, Ebag9, Sema6d, Bcl9l, Sdk1, Hnrnpa3, Hnrnpu, Cacna1d, Hoxb2,
Tsc22d2, Hdac4, Phlpp2, Trim23, Pcyt1a, Elk4, Scrt1, Tgfbr1, Dhodh, Hcn1, Dnajc9, Akt3, Zfp652, Nos1ap, Pank3, Ndufb9, KIAA1468, Pdcl, Rab3gap2, Kcna6, Fam81a, Tmem9, KIAA1324L, Tp53inp1, KIAA1045,
Klhl28, Gabrg1, Bsn, Arfgef2, Socs4, Mtdh, Desi1, Tmem168, Agps, Dennd2a, Gmfb, Hif1an, Kcnc3, Arnt, Kiaa1549, Psd3, Pip4k2c, Sptbn4, Rbfox2, Tiam1, Pias4, Oxr1, Onecut2, Glyctk, Fam229b,
Polh, ZNF862, Ptprf, Atxn1l, KIAA1432, Prune2, Josd1, Cd47, Med1, Ptprd, Fto, Ildr2, Dcp1a, Dag1, Bcl2l2, Prlr, Zfp394, Dnajc27, Pde7a, Snx18, RP11-315D16.2, Gas7, Sv2c, Nck1, Tlk1,
Alpk1, Ccser2, Dnajc16, Rsf1, Csnk1g1, Slc39a9, Bmpr2, Arhgap32, Cadm1, Camk2d, Cog5, Dnajc10, Slc44a1, Hs6st1, Stat6, Asf1a, Nckipsd, Syncrip, Sp8, Gk5, Ank3, Col4a3, Stk35, Pcnx2, Calml4,
Lrrn1, Rnf144a, Ankrd40, Gga1, Traf4, Ythdf3, Adarb2, Aifm1, Rsbn1l, Fndc5, Tbc1d30, Gatc, Klhdc10, Prrc2c, Ski, Smarce1, Klf8, Zranb1, Atg14, Frk, Mfhas1, Asap1, ZNF362, Lancl3, Las1l,
Igf2bp1, Cic, Sp9, Rab5b, Gramd4, Ccdc171, Pgam1, Sap18, Rps14, Cacng2, Vgll4, Rbx1
